Organism: Nyctiprogne leucopyga. Proteins placed by automatic annotation (unreviewed entries).

Sub-pathway: dimethylallyl diphosphate from isopentenyl diphosphate
Step 1 of 1: isopentenyl-diphosphate Delta-isomerase (EC 5.3.3.2). Genes: Idi1 (NYCLEU_R12212, A0A7L4C2N8)
  isopentenyl diphosphate = dimethylallyl diphosphate [RHEA:23284]

Pathway: dimethylallyl diphosphate biosynthesis (isoprenoid biosynthesis) in Nyctiprogne leucopyga.
